Organism: Salvia bowleyana
Source: MapMan bin assignment (PLAZA 5.0)

Genes assigned to this bin (1):
- SalBow3G0963

MapMan bin: RNA biosynthesis > RNA polymerase II-dependent transcription > transcription co-activation > MEDIATOR complex > regulatory kinase module > component MED12
Identifier: 15.3.4.4.4.1
Parent bin: RNA biosynthesis > RNA polymerase II-dependent transcription > transcription co-activation > MEDIATOR complex > regulatory kinase module
